# Lj5g3v0587880 targets

Organism: Lotus japonicus
Source: PlantRegMap
Method: promoter motif matches that lie in conserved elements or pass the FunTFBS conservation filter

Targets with a functional binding site (FunTFBS) (40):
Lj1g3v3891950, Lj6g3v1786790, Lj3g3v3200830, Lj3g3v2315230.3, Lj0g3v0149129, Lj5g3v0627010, Lj1g3v2404350, Lj0g3v0204509, Lj3g3v2849060, Lj5g3v1265040, Lj0g3v0236929, Lj5g3v0626930, Lj3g3v2315230.4, Lj0g3v0059369, Lj4g3v3061530, Lj3g3v2246990, Lj4g3v3056200, Lj0g3v0085009, Lj4g3v0771120, Lj1g3v1798690, Lj0g3v0059479, Lj0g3v0256369, Lj0g3v0241179, Lj5g3v2297740, Lj1g3v3981490,
Lj0g3v0032209, Lj0g3v0291099, Lj4g3v3099570, Lj4g3v2730350, Lj6g3v1302980, Lj1g3v3891960, Lj0g3v0091679, Lj3g3v2315230, Lj2g3v2002170, Lj0g3v0354889, Lj0g3v0244139, Lj0g3v0130899, Lj5g3v1962290, Lj3g3v2320660, Lj4g3v1335620

Targets with a motif in a conserved element (143):
Ljmitog3v0000680, Lj1g3v3902920, Lj0g3v0299119, Lj0g3v0291129, Lj0g3v0324349, Lj4g3v1635560, Lj0g3v0346849, Lj0g3v0292759, Lj0g3v0314119, Lj2g3v1437090, Lj4g3v2400890, Lj0g3v0330089, Lj0g3v0323279, Lj1g3v1442780, Lj5g3v1427600, Lj3g3v1855480, Lj2g3v0636810, Lj4g3v2618490, Lj0g3v0334279, Lj0g3v0301119, Lj1g3v1991580, Lj3g3v2736200, Lj0g3v0318879, Lj0g3v0306069, Lj0g3v0331679,
Lj2g3v2647220, Lj1g3v1442770, Lj0g3v0299939, Lj3g3v0428460, Lj0g3v0351109, Lj0g3v0019969, Lj6g3v1421130, Lj0g3v0011709, Lj3g3v2213510, Lj0g3v0351839, Lj0g3v0328859, Lj3g3v1541420, Lj0g3v0349549, Lj0g3v0011699, Lj0g3v0310389, Lj3g3v1820730, Lj0g3v0326899, Lj0g3v0333389, Lj0g3v0187619, Lj4g3v1200800, Lj0g3v0306189, Lj0g3v0294099, Lj4g3v0975530, Lj0g3v0136559, Lj0g3v0023899,
Lj0g3v0346089, Lj0g3v0055069, Lj4g3v1597040, Lj0g3v0349279, Lj0g3v0361519.3, Lj0g3v0316289, Lj4g3v0190050, Lj0g3v0307239, Lj0g3v0363429, Lj2g3v0126160, Lj0g3v0357749, Lj0g3v0264049, Lj0g3v0324559, Lj2g3v3022860, Lj3g3v3724430, Lj0g3v0322399, Lj4g3v2139650, Lj6g3v2168690, Lj4g3v1287310, Lj0g3v0330839, Lj0g3v0314129, Lj0g3v0065169, Lj0g3v0318249, Lj1g3v3902930, Lj0g3v0258009,
Lj0g3v0298639, Lj0g3v0306689, Lj0g3v0330079, Lj0g3v0350229, Lj6g3v0528280, Lj0g3v0100079, Lj0g3v0348459, Lj3g3v3737690, Lj0g3v0347709, Lj5g3v2166270, Lj0g3v0339389, Lj2g3v1199950, Lj1g3v3902960, Lj0g3v0328009, Lj0g3v0326989, Lj2g3v2002970, Lj0g3v0307529, Lj3g3v1820750, Lj0g3v0325139, Lj0g3v0303549, Lj0g3v0196509, Lj1g3v0203170, Lj1g3v3439090, Lj1g3v3716950, Lj4g3v1200790,
Lj6g3v0521710, Lj0g3v0100069, Lj0g3v0308459, Lj5g3v1949680, Lj0g3v0358379, Lj6g3v2168700, Lj2g3v0661380, Lj0g3v0342019, Lj0g3v0296299, Lj0g3v0308469, Lj5g3v1949660, Lj0g3v0336929, Lj3g3v1820670, Lj0g3v0113799, Lj1g3v3553730, Lj1g3v3439070, Lj0g3v0309749, Lj0g3v0292899, Lj0g3v0334839, Lj0g3v0059969, Lj0g3v0296209, Lj6g3v0521720, Lj0g3v0139529, Lj4g3v1597020, Lj0g3v0339549,
Lj0g3v0305969, Lj0g3v0241409, Lj0g3v0311969, Lj0g3v0214909, Lj0g3v0183899, Lj3g3v3313890, Lj0g3v0065159, Lj5g3v2183850, Lj5g3v1550020, Lj0g3v0338619, Lj2g3v1378760, Lj0g3v0334249, Lj0g3v0359579, Lj0g3v0073799, Lj5g3v0134300, Lj0g3v0362579, Lj4g3v3115040, Lj0g3v0289959
